Awat1
Organism: Mus musculus (translated from human by orthology)
Evidence: text mining, prediction, high-throughput screens or automatic expansion of pathway diagrams; not curated as such by hand
Identifier: A2ADU9
Protein name: Acyl-CoA wax alcohol acyltransferase 1

Text-mined or predicted regulation:
- Transcription factors without a cited paper, each regulates transcription of Awat1: Esr1, Foxa1, Gata3, Tfap2c [PAZAR, DoRothEA confidence D]